Organism: Croceicoccus ponticola. Proteins placed by automatic annotation (unreviewed entries).

Sub-pathway: glutaryl-CoA from L-lysine
Step 6 of 6: dihydrolipoyllysine-residue succinyltransferase (EC 2.3.1.61). Genes: odhB (EKN06_01260, A0A437GZT0)
  N(6)-[(R)-dihydrolipoyl]-L-lysyl-[protein] + succinyl-CoA = N(6)-[(R)-S(8)-succinyldihydrolipoyl]-L-lysyl-[protein] + CoA [RHEA:15213]

Pathway: L-lysine degradation via saccharopine pathway (amino-acid degradation) in Croceicoccus ponticola.
